NAD metabolism in Ochrobactrum anthropi FRAF13
Subsystem of AGORA2 Ochrobactrum anthropi FRAF13, a genome-scale metabolic model of Ochrobactrum anthropi FRAF13, version 2.01. It holds 14 reactions and 12 genes.
Reactions are grouped by the subsystem they have in other AGORA2 strains.

reaction | equation | compartment | EC | gene rule | PMID
ASPO1: L-aspartate oxidase | L-aspartate + Water + O2 => Hydrogen peroxide + Ammonium + Oxaloacetate | cytoplasm | 1.4.3.16 | Ochrobactrum_anthropi_FRAF13__.RAST.CDS.724 | -
ASPO5: L-aspartate oxidase | L-aspartate + Fumarate => proton + Iminoaspartate + Succinate | cytoplasm | 1.4.3.16 | - | -
QULNS: quinolinate synthase | Dihydroxyacetone phosphate + Iminoaspartate => 2 Water + hydrogenphosphate + quinolinate(2-) | cytoplasm | 4.1.99.- | Ochrobactrum_anthropi_FRAF13__.RAST.CDS.723 | -
NNDPR: Nicotinate-Nucleotide Diphosphorylase (Carboxylating) | 2 proton + 5-Phospho-alpha-D-ribose 1-diphosphate + quinolinate(2-) => Carbon dioxide + Nicotinate D-ribonucleotide + Diphosphate | cytoplasm | 2.4.2.19 | Ochrobactrum_anthropi_FRAF13__.RAST.CDS.725 | -
NNATr: Nicotinate-Nucleotide Adenylyltransferase | ATP + proton + Nicotinate D-ribonucleotide => Deamino-NAD+ + Diphosphate | cytoplasm | 2.7.7.1, 2.7.7.18 | Ochrobactrum_anthropi_FRAF13__.RAST.CDS.4035 | -
NADS1: NAD synthase (nh3) | ATP + Deamino-NAD+ + Ammonium => AMP + proton + Nicotinamide adenine dinucleotide + Diphosphate | cytoplasm | 6.3.1.5, 6.3.5.1 | Ochrobactrum_anthropi_FRAF13__.RAST.CDS.2198 | -
NADS2: NAD Synthase (Glutamine-Hydrolysing) | ATP + Deamino-NAD+ + L-glutamine + Water => AMP + L-glutamate + proton + Nicotinamide adenine dinucleotide + Diphosphate | cytoplasm | 6.3.5.1 | Ochrobactrum_anthropi_FRAF13__.RAST.CDS.2198 | -
NNDMBRT: Nicotinate-nucleotide dimethylbenzimidazole phosphoribosyltransferase | 5,6-Dimethylbenzimidazole + Nicotinate D-ribonucleotide => N1-(5-Phospho-alpha-D-ribosyl)-5,6-dimethylbenzimidazole + proton + Nicotinate | cytoplasm | 2.4.2.21 | Ochrobactrum_anthropi_FRAF13__.RAST.CDS.2430 | -
NAPRT: NAPRTase | proton + Nicotinate + 5-Phospho-alpha-D-ribose 1-diphosphate => Nicotinate D-ribonucleotide + Diphosphate | cytoplasm | 2.4.2.11 | Ochrobactrum_anthropi_FRAF13__.RAST.CDS.464 | -
ASPO6: L-aspartate oxidase | L-aspartate + O2 => Hydrogen peroxide + proton + Iminoaspartate | cytoplasm | 1.4.3.16 | Ochrobactrum_anthropi_FRAF13__.RAST.CDS.724 | -
NADK: NAD Kinase | ATP + Nicotinamide adenine dinucleotide => ADP + proton + Nicotinamide adenine dinucleotide phosphate | cytoplasm | 2.7.1.23 | Ochrobactrum_anthropi_FRAF13__.RAST.CDS.2365 | -
NADK2: NAD kinase (dTTP) | dTTP + Nicotinamide adenine dinucleotide => dTDP + proton + Nicotinamide adenine dinucleotide phosphate | cytoplasm | 2.7.1.23 | Ochrobactrum_anthropi_FRAF13__.RAST.CDS.2365 | -
NNAM: nicotinamidase | Water + Nicotinamide => Nicotinate + Ammonium | cytoplasm | 3.5.1.19 | Ochrobactrum_anthropi_FRAF13__.RAST.CDS.1808 | -
THD1: NAD(P) transhydrogenase (B-specific) | Nicotinamide adenine dinucleotide + Nicotinamide adenine dinucleotide phosphate - reduced <=> Nicotinamide adenine dinucleotide - reduced + Nicotinamide adenine dinucleotide phosphate | cytoplasm | 1.6.1.1 | Ochrobactrum_anthropi_FRAF13__.RAST.CDS.1553 or Ochrobactrum_anthropi_FRAF13__.RAST.CDS.1554 or Ochrobactrum_anthropi_FRAF13__.RAST.CDS.1555 | -

Genes: Ochrobactrum_anthropi_FRAF13__.RAST.CDS.724, Ochrobactrum_anthropi_FRAF13__.RAST.CDS.2365, Ochrobactrum_anthropi_FRAF13__.RAST.CDS.2198, Ochrobactrum_anthropi_FRAF13__.RAST.CDS.464, Ochrobactrum_anthropi_FRAF13__.RAST.CDS.1808, Ochrobactrum_anthropi_FRAF13__.RAST.CDS.4035, Ochrobactrum_anthropi_FRAF13__.RAST.CDS.2430, Ochrobactrum_anthropi_FRAF13__.RAST.CDS.725, Ochrobactrum_anthropi_FRAF13__.RAST.CDS.723, Ochrobactrum_anthropi_FRAF13__.RAST.CDS.1553, Ochrobactrum_anthropi_FRAF13__.RAST.CDS.1554, Ochrobactrum_anthropi_FRAF13__.RAST.CDS.1555